# Aspergillus insuetus CBS 107.25 v1.0 (Aspins1)

Carbohydrate-active enzymes of this genome, by CAZy family (JGI protein ids).
Taxonomy ID: 469274
Lineage: cellular organisms; Eukaryota; Opisthokonta; Fungi; Dikarya; Ascomycota; saccharomyceta; Pezizomycotina; leotiomyceta; Eurotiomycetes; Eurotiomycetidae; Eurotiales; Aspergillaceae; Aspergillus; Aspergillus subgen. Nidulantes
PMID: 40371420
Glycoside Hydrolases (GH) in 440 proteins; GlycosylTransferases (GT) in 117 proteins; Polysaccharide Lyases (PL) in 31 proteins; Carbohydrate Esterases (CE) in 43 proteins; Auxiliary Activitys (AA) in 70 proteins; Carbohydrate-Binding Modules (CBM) in 97 proteins

GH1 (6): 283862; 282926; 319759; 312326; 305326; 322046
GH2 (21): 317477; 275375; 318801; 312454; 313787; 305374; 278330; 316047; 316918; 299623; 313455; 292014; 311420; 284806; 308994; 320941; 293307; 107770; 315867; 311191; 312330
GH3 (44): 307575; 14310; 321124; 320355; 147885; 321988; 322347; 317089; 294209; 294273; 294437; 315803; 21691; 282059; 321366; 311008; 321603; 322384; 308988; 314925; 298360; 322186; 307843; 313052; 295644; 50743; 292340; 312325; 321391; 315284; 287334; 313792; 322544; 274771; 291874; 307949; 321380; 228196; 315277; 318858; 322333; 304962; 307164; 320367
GH5 (21): 12883; 36620; 317632; 160650; 293211; 124308; 306081; 319890; 318372; 299168; 305127; 301462; 302310; 307623; 321144; 297776; 308957; 304239; 294991; 153006; 309046
GH5+CBM1 (2): 316935; 319155
GH6 (1): 306704
GH7 (2): 108500; 114521
GH7+CBM1 (1): 1315
GH10 (3): 316161; 305325; 299002
GH10+CBM1 (1): 313029
GH11 (1): 299547
GH12 (3): 316859; 2179; 84846
GH13 (13): 318094; 319726; 300430; 174743; 180565; 69042; 277900; 290545; 322274; 30496; 321039; 74686; 290547
GH13+CBM20 (1): 320613
GH13+GH133 (1): 260977
GH13+GT5 (2): 33249; 92734
GH15+CBM20 (1): 319986
GH16 (16): 9120; 219313; 260462; 305526; 278265; 310207; 263893; 307418; 313570; 271189; 58078; 301504; 306935; 285418; 313247; 173590
GH17 (5): 207798; 295989; 111438; 199573; 273982
GH18 (12): 145255; 319843; 298006; 309593; 313040; 307769; 291025; 319311; 6873; 299917; 301576; 312934
GH18+CBM18+GH18 (1): 257133
GH20 (2): 53127; 300090
GH24 (1): 308111
GH25 (2): 291442; 90577
GH26 (1): 309206
GH27 (4): 297975; 312059; 319812; 312561
GH27+CBMnc (2): 315662; 321028
GH28 (15): 317442; 316064; 273425; 300876; 301214; 319985; 297793; 311925; 296853; 322408; 321294; 298461; 319090; 317054; 317363
GH28+GH78 (1): 321531
GH30 (1): 320597
GH31 (13): 161669; 280553; 317577; 301884; 320709; 261340; 319257; 303286; 317270; 320887; 320270; 318837; 322252
GH32 (5): 270134; 299039; 292256; 296571; 321525
GH32+CBM38 (1): 319023
GH32+CBM38+CBM38+GH32+GH32 (1): 311555
GH33 (2): 316303; 315688
GH35 (8): 309055; 312553; 39188; 307757; 319357; 312805; 319564; 317861
GH36 (4): 254495; 285696; 316244; 271673
GH37 (2): 279025; 299329
GH38 (1): 264553
GH39 (4): 316078; 302630; 301054; 320711
GH43 (18): 264897; 302120; 49287; 298010; 273682; 299850; 319775; 285985; 117041; 303449; 312586; 307447; 191588; 315306; 304525; 263921; 307766; 305860
GH43+CBM35 (2): 268979; 322116
GH43+CBM91 (9): 221114; 292038; 320531; 315082; 292590; 292717; 317325; 316397; 308076
GH43+CBMnc (4): 304548; 305980; 293599; 299738
GH45 (1): 304023
GH47 (6): 278883; 310554; 309410; 180215; 276108; 309720
GH49 (2): 307808; 295568
GH51 (4): 302104; 312172; 302642; 39299
GH53 (2): 309038; 296367
GH54+CBM42 (1): 320089
GH55 (7): 314815; 261671; 322515; 321630; 282821; 288575; 299330
GH55+CBM50 (1): 298093
GH62 (1): 33023
GH63 (1): 306951
GH65 (1): 298852
GH67 (2): 313666; 311855
GH71 (8): 313964; 319259; 299169; 296981; 305628; 314181; 316020; 312550
GH71+CBM24+CBM24 (1): 299750
GH71+CBM24+CBM24+CBM24 (2): 305266; 84940
GH72 (3): 821; 157928; 311970
GH72+CBM43 (4): 89744; 111577; 265611; 314498
GH74 (1): 54539
GH75 (3): 306215; 305211; 320851
GH76 (9): 301260; 299621; 321357; 321177; 260860; 308632; 276539; 312555; 320955
GH78 (25): 307273; 319608; 313004; 302634; 292725; 56250; 318674; 318893; 98355; 316949; 292726; 261545; 289576; 284360; 211996; 322383; 212718; 316262; 293461; 312183; 320267; 315393; 320962; 281478; 303987
GH79 (8): 310424; 306399; 314710; 304549; 302633; 311194; 310425; 292435
GH81 (1): 301120
GH88 (3): 286217; 320342; 174543
GH89 (1): 319722
GH92 (5): 292548; 295894; 318911; 294609; 315754
GH93 (3): 296323; 303262; 308024
GH95 (3): 321082; 320876; 306650
GH95+GH1 (1): 292515
GH105 (4): 321361; 275391; 246054; 293149
GH114 (1): 128027
GH115 (3): 321851; 315608; 319142
GH125 (1): 164212
GH127 (1): 98070
GH128 (2): 271150; 313009
GH131 (1): 302921
GH132 (2): 281525; 268358
GH134 (3): 310380; 308528; 278248
GH135 (2): 309274; 128193
GH135+GH135 (1): 298486
GH140 (1): 308610
GH142 (1): 320028
GH154 (3): 141329; 174532; 321142
GH162 (1): 297840
GH172 (1): 286903
GH184 (1): 311990
GHnc (11): 247667; 270063; 316088; 322380; 318882; 305910; 282333; 321505; 265941; 314936; 320364
GHnc+CBM50 (1): 26505
GHnc+GH55 (1): 313003
GT1 (11): 219170; 313969; 322206; 300065; 303358; 315691; 291616; 314565; 320971; 280806; 316015
GT2 (15): 55185; 135976; 305789; 315483; 285447; 271868; 316817; 292454; 313850; 293930; 301656; 156130; 286680; 292421; 288869
GT3 (1): 305318
GT4 (9): 312121; 262235; 175951; 287666; 200441; 322050; 127916; 301064; 280782
GT8 (7): 310924; 270999; 262771; 268349; 298641; 175631; 291048
GT15 (3): 202399; 267658; 316963
GT20 (4): 306265; 283941; 304710; 109307
GT21 (1): 282040
GT22 (4): 195578; 297062; 132465; 234103
GT24 (1): 287539
GT31 (3): 273121; 278927; 180792
GT32 (9): 297226; 302810; 43646; 65442; 275945; 319872; 160425; 267620; 276561
GT33 (1): 99160
GT34 (2): 265454; 303342
GT35 (1): 272320
GT39 (3): 273632; 262588; 214879
GT41 (1): 8746
GT48 (1): 111524
GT50 (1): 318461
GT57 (2): 261748; 282435
GT58 (1): 267147
GT59 (1): 276952
GT62 (3): 292801; 289624; 251325
GT66 (1): 52015
GT69 (5): 271607; 310573; 298071; 83869; 320856
GT71 (3): 200504; 306992; 209067
GT76 (1): 285766
GT90 (1): 301422
GT90+GT8 (1): 295451
GTnc (17): 74699; 263966; 257019; 199658; 317933; 160388; 173188; 301206; 319040; 301539; 45118; 299568; 265973; 272995; 306253; 5239; 57001
PL1 (14): 308250; 318890; 305370; 282203; 309180; 295154; 302640; 315173; 76408; 309170; 322063; 312985; 316428; 158368
PL3 (6): 321403; 318608; 295775; 320516; 304983; 299697
PL4 (4): 15740; 316189; 154237; 304507
PL7 (1): 300189
PL9 (1): 292442
PL11 (2): 318344; 321868
PL26 (1): 285430
PL27 (1): 285493
PL35+PL35 (1): 311993
CE1 (3): 302436; 45134; 96353
CE4 (5): 315843; 203927; 311426; 187094; 277695
CE5 (8): 295219; 316986; 272705; 160338; 320502; 308192; 98213; 293465
CE8 (5): 316991; 315176; 294203; 75545; 292012
CE9 (1): 50860
CE12 (3): 291214; 303979; 292450
CE16 (5): 320375; 314467; 293428; 307871; 302873
CEnc (9): 314458; 312554; 315244; 275562; 310792; 85537; 315865; 314959; 319800
AA1 (11): 297577; 286035; 295797; 316791; 321733; 316771; 296972; 317496; 308369; 283884; 317384
AA2 (3): 310662; 11400; 268014
AA3 (29): 321051; 188724; 315254; 317669; 301982; 297511; 317361; 309372; 310409; 310522; 312912; 305724; 295130; 50870; 295823; 315815; 310493; 317565; 275379; 294717; 295408; 283692; 312566; 300180; 316099; 114062; 316366; 237655; 316863
AA4 (3): 322006; 319754; 314839
AA6 (2): 261151; 299608
AA7 (1): 318553
AA8 (1): 305401
AA8+AA3 (1): 319692
AA9 (9): 301917; 318609; 106911; 22478; 92636; 307403; 319857; 298467; 294543
AA9+CBM1 (2): 322488; 320446
AA11 (2): 254934; 175449
AA13 (1): 297782
AA13+CBM20 (1): 320615
AA14 (1): 305464
AA16 (2): 167243; 300406
CBM1 (1): 300934
CBM1+CE2 (1): 306089
CBM1+GH5 (2): 312512; 318378
CBM1+GH6 (1): 302445
CBM12+CBM12 (1): 226796
CBM14+CBM14 (1): 314598
CBM18 (1): 299566
CBM18+CBM18 (1): 272142
CBM18+CBM18+CBM18 (1): 321018
CBM18+CBM18+GH18 (6): 319633; 319455; 68290; 302452; 313041; 320647
CBM18+CE4+CBM18 (1): 281709
CBM18+GH16 (1): 293850
CBM18+GH18 (4): 316491; 301926; 285042; 315410
CBM21 (1): 106042
CBM48 (2): 301702; 274986
CBM48+GH13 (1): 131858
CBM50 (6): 314055; 321338; 314774; 310297; 276580; 311416
CBM50+CBM18+GH18 (3): 322589; 319528; 307888
CBM50+CBM50 (2): 314269; 319809
CBM50+CBM50+CBM18+GH18 (1): 312320
CBM50+CBM50+CBM50 (2): 292598; 314755
CBM50+CBM50+CBM50+CBM50 (6): 295378; 313042; 291585; 302607; 285046; 315412
CBM50+CBM50+GH55 (1): 302644
CBM50+GH18 (1): 302610
CBM63 (1): 264957
CBM87+CE18 (2): 292627; 313502
CBM96 (1): 319149
CBMnc+GH78 (2): 318209; 318606